# Glutathione metabolism - Opitutaceae bacterium TAV5
KEGG pathway obt00480
Organism: Opitutaceae bacterium TAV5 (Prokaryotes > Bacteria > Verrucomicrobiota > unclassified Opitutaceae)
Derived from the reference map by orthology, which does not show that the pathway is active here.
Class: Metabolism > Metabolism of other amino acids

Reactions
* 5-Oxoproline => L-Glutamate. ATP + 5-Oxoproline + 2 H2O <=> ADP + Orthophosphate + L-Glutamate (R00251, EC 3.5.2.9). Catalysed by 5-oxoprolinase (ATP-hydrolysing) subunit A: OPIT5_04830.
* Glutathione => Cys-Gly + L-Glutamate. Glutathione + H2O <=> Cys-Gly + L-Glutamate (R00494, EC 3.4.19.13). Catalysed by gamma-glutamyltranspeptidase / glutathione hydrolase: ggt (OPIT5_18060), OPIT5_18070, OPIT5_26515.
* Glutathione + L-Amino acid => (5-L-Glutamyl)-L-amino acid + Cys-Gly. Glutathione + L-Amino acid <=> Cys-Gly + (5-L-Glutamyl)-L-amino acid (R01262, EC 2.3.2.2). Catalysed by gamma-glutamyltranspeptidase / glutathione hydrolase: ggt, OPIT5_18070, OPIT5_26515.
* RX + Glutathione => R-S-Glutathione. RX + Glutathione <=> Halide + R-S-Glutathione (R03522, EC 2.5.1.18). Catalysed by glutathione S-transferase: OPIT5_23205.
* R-S-Glutathione => R-S-Cysteinylglycine + L-Glutamate. R-S-Glutathione + H2O <=> R-S-Cysteinylglycine + L-Glutamate (R03916, EC 2.3.2.2). Catalysed by gamma-glutamyltranspeptidase / glutathione hydrolase: ggt, OPIT5_18070, OPIT5_26515.
* NADP+ => NADPH. Isocitrate + NADP+ <=> 2-Oxoglutarate + CO2 + NADPH + H+ (R00267, EC 1.1.1.42). Catalysed by isocitrate dehydrogenase: OPIT5_28950.
* NADP+ => NADPH. 6-Phospho-D-gluconate + NADP+ <=> D-Ribulose 5-phosphate + CO2 + NADPH + H+ (R01528, EC 1.1.1.44). Catalysed by 6-phosphogluconate dehydrogenase: OPIT5_05025.
* NADP+ => NADPH. beta-D-Glucose 6-phosphate + NADP+ <=> D-Glucono-1,5-lactone 6-phosphate + NADPH + H+ (R02736, EC 1.1.1.363, 1.1.1.49). Catalysed by glucose-6-phosphate 1-dehydrogenase: OPIT5_08465.
